UMP biosynthesis via salvage pathway in Lentibacillus halodurans

Class: Pyrimidine metabolism. Proteins placed by automatic annotation (unreviewed entries).

Sub-pathway: UMP from uracil
Step 1 of 1: uracil phosphoribosyltransferase (EC 2.4.2.9). Genes: upp (SAMN04488072_11241, A0A1I0ZM50)
  UMP + diphosphate = 5-phospho-alpha-D-ribose 1-diphosphate + uracil [RHEA:13017]

Sub-pathway: UMP from uridine
Step 1 of 1: uridine/cytidine kinase (EC 2.7.1.48). Genes: udk (SAMN04488072_10171, A0A1I0V0F4)
  uridine + ATP = UMP + ADP + H(+) [RHEA:16825]
  cytidine + ATP = CMP + ADP + H(+) [RHEA:24674]
